Pyridoxal 5'-phosphate salvage in Janthinobacterium agaricidamnosum NBRC 102515 = DSM 9628

Class: Cofactor metabolism. Proteins placed by automatic annotation (unreviewed entries).

Sub-pathway: pyridoxal 5'-phosphate from pyridoxine 5'-phosphate
Step 1 of 1: pyridoxal 5'-phosphate synthase (EC 1.4.3.5). Genes: pdxH (GJA_540, W0V0R4)
  pyridoxine 5'-phosphate + O2 = pyridoxal 5'-phosphate + H2O2 [RHEA:15149]
  pyridoxamine 5'-phosphate + O2 + H2O = pyridoxal 5'-phosphate + H2O2 + NH4(+) [RHEA:15817]
